Pathway: Mycolic acid biosynthesis - Pistricoccus aurantiacus
KEGG pathway paur00074
Organism: Pistricoccus aurantiacus (Prokaryotes > Bacteria > other Gammaproteobacteria > Pistricoccus)
Derived from the reference map by orthology, which does not show that the pathway is active here.
Class: Metabolism > Lipid metabolism

## Reactions
* Malonyl-CoA + Acyl-carrier protein => Malonyl-[acyl-carrier protein]. Malonyl-CoA + Acyl-carrier protein <=> CoA + Malonyl-[acyl-carrier protein] (R01626, EC 2.3.1.39). Catalysed by [acyl-carrier-protein] S-malonyltransferase: fabD (FGL86_14425).
* Apo-[acyl-carrier protein] => Acyl-carrier protein. CoA + Apo-[acyl-carrier protein] <=> Adenosine 3',5'-bisphosphate + Acyl-carrier protein (R01625, EC 2.7.8.7). Catalysed by holo-[acyl-carrier protein] synthase: FGL86_14220.

## Other genes on the map
* acpP (FGL86_14415): acyl carrier protein [K02078]
